D-glycero-D-manno-heptose 7-phosphate biosynthesis in Neisseria bacilliformis ATCC BAA-1200

Class: Carbohydrate biosynthesis. Proteins placed by automatic annotation (unreviewed entries).

Sub-pathway: D-glycero-alpha-D-manno-heptose 7-phosphate and D-glycero-beta-D-manno-heptose 7-phosphate from sedoheptulose 7-phosphate
Step 1 of 1: D-sedoheptulose-7-phosphate isomerase (EC 5.3.1.28). Genes: gmhA (HMPREF9123_0435, F2B9R3)
  2 D-sedoheptulose 7-phosphate = D-glycero-alpha-D-manno-heptose 7-phosphate + D-glycero-beta-D-manno-heptose 7-phosphate [RHEA:27489]
